A KEGG organism pathway
Organism: Phytobacter diazotrophicus (Prokaryotes > Bacteria > Enterobacteria > Phytobacter)
Derived from the reference map by orthology, which does not show that the pathway is active here.

## Genes
  HHA33_25560: aspartate/glutamate racemase family protein [K01779; EC 5.1.1.13]

Name of this pathway: Nonribosomal peptide structures - Phytobacter diazotrophicus
KEGG pathway pdz01054
Class: Metabolism > Metabolism of terpenoids and polyketides
